Isopentenyl diphosphate biosynthesis via DXP pathway in Nocardioides antri

Class: Isoprenoid biosynthesis. Proteins placed by automatic annotation (unreviewed entries).

Sub-pathway: isopentenyl diphosphate from 1-deoxy-D-xylulose 5-phosphate
Step 1 of 6: 1-deoxy-D-xylulose-5-phosphate reductoisomerase (EC 1.1.1.267). Genes: dxr (F0U47_01340, A0A5B1MB13)
  2-C-methyl-D-erythritol 4-phosphate + NADP(+) = 1-deoxy-D-xylulose 5-phosphate + NADPH + H(+) [RHEA:13717]
Step 3 of 6: 4-(cytidine 5'-diphospho)-2-C-methyl-D-erythritol kinase (EC 2.7.1.148). Genes: ispE (F0U47_15845, A0A5B1M0W1)
  4-CDP-2-C-methyl-D-erythritol + ATP = 4-CDP-2-C-methyl-D-erythritol 2-phosphate + ADP + H(+) [RHEA:18437]
Step 4 of 6: 2-C-methyl-D-erythritol 2,4-cyclodiphosphate synthase (EC 4.6.1.12). Genes: ispF (F0U47_08015, A0A5B1M840)
  4-CDP-2-C-methyl-D-erythritol 2-phosphate = 2-C-methyl-D-erythritol 2,4-cyclic diphosphate + CMP [RHEA:23864]
Step 5 of 6: (E)-4-hydroxy-3-methylbut-2-enyl-diphosphate synthase (flavodoxin) (EC 1.17.7.3). Genes: ispG (F0U47_01350, A0A5B1M7A5)
  (2E)-4-hydroxy-3-methylbut-2-enyl diphosphate + oxidized [flavodoxin] + H2O + 2 H(+) = 2-C-methyl-D-erythritol 2,4-cyclic diphosphate + reduced [flavodoxin] [RHEA:43604]
Step 6 of 6: 4-hydroxy-3-methylbut-2-enyl diphosphate reductase (EC 1.17.7.4). Genes: ispH (F0U47_16780, A0A5B1M1K8)
  isopentenyl diphosphate + 2 oxidized [2Fe-2S]-[ferredoxin] + H2O = (2E)-4-hydroxy-3-methylbut-2-enyl diphosphate + 2 reduced [2Fe-2S]-[ferredoxin] + 2 H(+) [RHEA:24488]
  dimethylallyl diphosphate + 2 oxidized [2Fe-2S]-[ferredoxin] + H2O = (2E)-4-hydroxy-3-methylbut-2-enyl diphosphate + 2 reduced [2Fe-2S]-[ferredoxin] + 2 H(+) [RHEA:24825]
